Murein Biosynthesis in Pseudomonas litoralis 2SM5
Subsystem of EMBL GEMs Pseudomonas litoralis 2SM5, a genome-scale metabolic model of Pseudomonas litoralis 2SM5. It holds 11 reactions and 8 genes.
The model file names no subsystems; reactions are grouped by the subsystem or pathway that their identifiers have in BiGG, VMH, KEGG or MetaCyc, so a group may be only a fragment of its pathway.

- H2O + Two linked disacharide pentapeptide and tripeptide murein units (uncrosslinked, middle of chain) -> D-Alanine + Two linked disacharide tetrapeptide and tripeptide murein units (uncrosslinked, middle of chain) in the periplasm. Murein D,D-carboxypeptidase (murein5p3p) (periplasm) (EC 3.4.16.4), encoded by WP_090272460.1 or WP_090273440.1.
- 2 Undecaprenyl-diphospho-N-acetylmuramoyl-(N-acetylglucosamine)-L-ala-D-glu-meso-2,6-diaminopimeloyl-D-ala-D-ala [cytosol] -> 2 H+ [cytosol] + 2 Undecaprenyl diphosphate [cytosol] + Two linked disacharide pentapeptide murein units (uncrosslinked, middle of chain) [periplasm]. Murein polymerizing transglycosylase, encoded by WP_090274397.1 or WP_090276100.1 or (WP_090273799.1 and WP_090274397.1) or (WP_090273799.1 and WP_090276100.1).
- Two linked disacharide pentapeptide murein units (uncrosslinked, middle of chain) -> D-Alanine + Two disacharide linked murein units, pentapeptide crosslinked tetrapeptide (A2pm->D-ala) (middle of chain) in the periplasm. Murein crosslinking transpeptidase 1A:(A2pm->D-ala) (periplasm), encoded by WP_090273444.1 or WP_090273846.1 or WP_090274397.1 or WP_090276100.1.
- H2O + Two disacharide linked murein units, pentapeptide crosslinked tetrapeptide (A2pm->D-ala) (middle of chain) -> D-Alanine + Two disacharide linked murein units, tetrapeptide corsslinked tetrapeptide (A2pm->D-ala) (middle of chain) in the periplasm. Murein D,D-carboxypeptidase (murein5px4p) (periplasm) (EC 3.4.16.4), encoded by WP_090272460.1 or WP_090273440.1.
- Two linked disacharide pentapeptide murein units (uncrosslinked, middle of chain) -> D-Alanyl-D-alanine + Two disacharide linked murein units, pentapeptide corsslinked tripeptide (A2pm->A2pm) (middle of chain) in the periplasm. Murein crosslinking transpeptidase 1B:(A2pm->A2pm) (periplasm), encoded by WP_090274397.1 or WP_090276100.1.
- H2O + Two disacharide linked murein units, pentapeptide corsslinked tripeptide (A2pm->A2pm) (middle of chain) -> D-Alanyl-D-alanine + Two disacharide linked murein units, tripeptide crosslinked tripeptide (A2pm->A2pm) (middle of chain) in the periplasm. Murein L,D-carboxypeptidase (murein5px3p) (periplasm) (EC 3.4.17.13), no gene assigned.
- H2O + Two linked disacharide pentapeptide murein units (uncrosslinked, middle of chain) -> D-Alanine + Two linked disacharide pentapeptide and tetrapeptide murein units (uncrosslinked, middle of chain) in the periplasm. Murein D,D-carboxypeptidase (murein5p5p) (periplasm) (EC 3.4.16.4), encoded by WP_090272460.1 or WP_090273440.1.
- H2O + Two linked disacharide pentapeptide and tetrapeptide murein units (uncrosslinked, middle of chain) -> D-Alanine + Two linked disacharide tetrapeptide murein units (uncrosslinked, middle of chain) in the periplasm. Murein D,D-carboxypeptidase (murein5p4p) (periplasm) (EC 3.4.16.4), encoded by WP_090272460.1 or WP_090273440.1.
- Undecaprenyl-diphospho-N-acetylmuramoyl-(N-acetylglucosamine)-L-ala-D-glu-meso-2,6-diaminopimeloyl-D-ala-D-ala [cytosol] + Two linked disacharide pentapeptide murein units (uncrosslinked, middle of chain) [periplasm] -> H+ [cytosol] + Undecaprenyl diphosphate [cytosol] + Three linked disacharide pentapeptide murein units (uncrosslinked, middle of chain) [periplasm]. Murein polymerizing transglycosylase 2 (three linked units), encoded by WP_090274397.1 or WP_090275633.1 or WP_090276100.1 or (WP_090273799.1 and WP_090274397.1) or (WP_090273799.1 and WP_090276100.1).
- Three linked disacharide pentapeptide murein units (uncrosslinked, middle of chain) -> 2 D-Alanine + Three disacharide linked murein units (pentapeptide crosslinked tetrapeptide (A2pm->D-ala) tetrapeptide corsslinked tetrapeptide (A2pm->D-ala)) (middle of chain) in the periplasm. Murein crosslinking transpeptidase 1A:(A2pm->D-ala) (periplasm), encoded by WP_090273444.1 or WP_090273846.1 or WP_090274397.1 or WP_090276100.1.
- H2O + Three disacharide linked murein units (pentapeptide crosslinked tetrapeptide (A2pm->D-ala) tetrapeptide corsslinked tetrapeptide (A2pm->D-ala)) (middle of chain) -> D-Alanine + Three disacharide linked murein units (tetrapeptide crosslinked tetrapeptide (A2pm->D-ala) & tetrapeptide corsslinked tetrapeptide (A2pm->D-ala)) (middle of chain) in the periplasm. Murein D,D-carboxypeptidase (murein5px4px4p) (periplasm) (EC 3.4.16.4), encoded by WP_090272460.1 or WP_090273440.1.